# Ascorbate and aldarate metabolism - Providencia hangzhouensis
KEGG pathway phag00053
Organism: Providencia hangzhouensis (Prokaryotes > Bacteria > Enterobacteria > Providencia)
Genes are placed on KEGG's reference pathway by orthology. The organism may not use every step.
Class: Metabolism > Carbohydrate metabolism

Ascorbate degradation, ascorbate => D-xylulose-5P (module M00550, complete in this genome):
(1) Ascorbate => L-Ascorbate 6-phosphate. Protein N(pi)-phospho-L-histidine + Ascorbate <=> Protein histidine + L-Ascorbate 6-phosphate (R07671, EC 2.7.1.194). Catalysed by ascorbate PTS system EIIA or EIIAB component: PZ638_07345, PZ638_12775; ascorbate PTS system EIIB component: PZ638_07350, PZ638_12780; ascorbate PTS system EIIC component: PZ638_12785.
(2) L-Ascorbate 6-phosphate => 3-Dehydro-L-gulonate 6-phosphate. L-Ascorbate 6-phosphate + H2O <=> 3-Dehydro-L-gulonate 6-phosphate (R07677, EC 3.1.1.-). Catalysed by L-ascorbate 6-phosphate lactonase: ulaG (PZ638_07360).
(3) 3-Dehydro-L-gulonate 6-phosphate => L-Xylulose 5-phosphate. 3-Dehydro-L-gulonate 6-phosphate + H+ <=> L-Xylulose 5-phosphate + CO2 (R07125, EC 4.1.1.85). Catalysed by 3-dehydro-L-gulonate-6-phosphate decarboxylase: PZ638_07335.
(4) L-Xylulose 5-phosphate => L-Ribulose 5-phosphate. L-Ribulose 5-phosphate <=> L-Xylulose 5-phosphate (R03244, EC 5.1.3.22). Catalysed by L-ribulose-5-phosphate 3-epimerase: PZ638_17930.
(5) L-Ribulose 5-phosphate <=> D-Xylulose 5-phosphate (R05850, EC 5.1.3.4). Catalysed by L-ribulose-5-phosphate 4-epimerase: araD (PZ638_17900).

UDP-GlcA/GalA biosynthesis, UDP-Glc => UDP-GlcA => UDP-GalA (module M00999, complete in this genome):
(1) UDP-glucose => UDP-glucuronate. UDP-glucose + H2O + 2 NAD+ <=> UDP-glucuronate + 2 NADH + 2 H+ (R00286, EC 1.1.1.22). Catalysed by UDPglucose 6-dehydrogenase: PZ638_20605.
(2) UDP-glucuronate <=> UDP-D-galacturonate (R01385, EC 5.1.3.6). Catalysed by UDP-glucuronate 4-epimerase: PZ638_20610.

Further reactions:
* L-Galactonate => D-Tagaturonate. L-Galactonate + NAD+ <=> D-Tagaturonate + NADH + H+ (R12146, EC 1.1.1.414). Catalysed by L-galactonate 5-dehydrogenase: PZ638_07500.
* 3-Dehydro-L-gulonate => 3-Dehydro-L-gulonate 6-phosphate. 3-Dehydro-L-gulonate + ATP <=> 3-Dehydro-L-gulonate 6-phosphate + ADP (R07127, EC 2.7.1.53). Catalysed by L-xylulokinase: PZ638_17935.

Modules complete in this genome:
* Ascorbate degradation, ascorbate => D-xylulose-5P (M00550)
* UDP-GlcA/GalA biosynthesis, UDP-Glc => UDP-GlcA => UDP-GalA (M00999)
